TBC1D22A: predicted functional interactions
Reactome functional interaction network. Organism: Homo sapiens.

- TBC1D22A has a predicted functional interaction (classifier score) with TBC1D22B (0.95).